Organism: Mus musculus (translated from human by orthology)

Regulation collected from pathway and interaction resources:
- Mtor (Serine/threonine-protein kinase mTOR) inhibits (majority of sources) or activates [this gene product] [ARN, BioGRID, CA1, CancerCellMap, Cui2007, HINT, HPRD, HPRD-phos, InnateDB, KEGG, KEGG-MEDICUS, Kinexus, PhosphoPoint, PhosphoSite, REACH, RLIMS-P, SIGNOR, SPIKE, Sparser, Wang, dbPTM, iPTMnet, phosphoELM; PMID 12150926, 12747827, 15066126, 17693255, 20537536, 9826548, 8895571, 12105188, 10364159, 10779345, 10942774, 10971657, 11438723, 11691836, 11777913, 12604610, 12665511, 15459249, 15767663, 15854902, 16354698, 16798736, 16824195, 17386266, 17517883, 17991864, 18030348, 18337751, 18722121, 18955708, 19299511, 21460630, 24931163, 25686248, 27909983, 30240640, 35904415, 8083223, 9092573, 9405468, 9465032, 17287340, 18669648, 18767875, 19413330, 19651622, 19664995, 20068231, 10405182, 12370290, 12588975, 12912989, 17043358, 17081983, 10471835, 15070431, 16242075, 16404421, 17510057, 17717968, 18283322, 19147279, 19209957, 19291795, 20227039, 20670887, 21190521, 22873724, 23077579, 23360111, 23486913, 23769948, 23972597, 24205284, 24303063, 24358826, 24970798, 25883264, 26255626, 26566757, 26572924, 26985829, 28272965, 28374905, 30200803, 30988429, 34336098, 9204908, 16288292, 17487921, 18220336, 19690332]
- Mapk1 (Mitogen-activated protein kinase 1) inhibits [this gene product] [HPRD, HPRD-phos, KEGG, Kinexus, PhosphoPoint, PhosphoSite, SIGNOR, dbPTM, iPTMnet, phosphoELM; PMID 10779345, 11777913, 12747827, 17287340, 18669648, 18767875, 19413330, 19651622, 19664995, 20068231, 9092573, 9405468, 10942774, 12105188, 8083223, 10364159, 10405182, 11691836, 12370290, 12588975, 12665511, 12912989, 17081983, 17386266, 9465032, 11410517, 11553333, 11799119, 12759354, 15051500, 16339216, 25702871, 25762619, 26170285, 27387559, 27402756, 33658337, 18187866]
- Akt1 (RAC-alpha serine/threonine-protein kinase) activates [this gene product] [HPRD, HPRD-phos, PhosphoPoint, PhosphoSite, REACH, Wang, iPTMnet, phosphoELM; PMID 11777913, 17287340, 18669648, 18767875, 19413330, 19651622, 19664995, 20068231, 10364159, 10405182, 10779345, 10942774, 11691836, 12105188, 12370290, 12665511, 12912989, 17081983, 8083223, 9092573, 9405468, 9465032, 26608656]
- Mapk14 (Mitogen-activated protein kinase 14) inhibits [this gene product] [HPRD, HPRD-phos, Kinexus, PhosphoPoint, PhosphoSite, SIGNOR, Wang, iPTMnet, phosphoELM; PMID 11777913, 17287340, 18669648, 18767875, 19413330, 19651622, 19664995, 20068231, 10364159, 10405182, 10779345, 10942774, 11691836, 12105188, 12370290, 12665511, 12912989, 17043358, 17081983, 8083223, 9092573, 9405468, 9465032]
- Rptor inhibits [this gene product] [BioGRID, ELM, HINT, HPRD, InnateDB, IntAct, LMPID, Lit-BM-17, SPIKE, Wang; PMID 18606717, 12912989, 12150926, 12604610, 12747827, 16824195, 17502379, 18337751, 18955708, 19272448, 22493283, 24403073, 29236692, 33852892, 15066126, 12665511, 15767663, 16798736, 16837165, 18722121, 21071439]
- Rps6ka5 (Ribosomal protein S6 kinase alpha-5) inhibits (majority of sources) or activates [this gene product] [Cui2007, HPRD, HPRD-phos, NCI-PID, PhosphoPoint, PhosphoSite, SIGNOR, Wang, iPTMnet, phosphoELM; PMID 11777913, 17287340, 18669648, 18767875, 19413330, 19651622, 19664995, 20068231, 10942774, 11691836, 12105188, 12912989, 17081983, 8083223, 9092573, 9405468, 12213813]
- Atm (Serine-protein kinase ATM) activates (majority of sources) or inhibits [this gene product] [BEL-Large-Corpus, HINT, HPRD, HPRD-phos, InnateDB, Kinexus, NetworKIN, PhosphoPoint, PhosphoSite, REACH, SIGNOR, SPIKE, Sparser, iPTMnet, phosphoELM; PMID 10608806, 10713094, 11146653, 12588975, 9806882, 18212344, 17570479, 21315178, 26777338, 26901143, 29152614, 29411912, 17525332]
- Cdk1 (Cyclin-dependent kinase 1) inhibits [this gene product] [HPRD, Kinexus, NetworKIN, PhosphoSite, REACH, RLIMS-P, SIGNOR, Sparser, iPTMnet, phosphoELM; PMID 11691836, 12588975, 17570479, 11553333, 27402756, 29411912, 29610153, 30931929, 31201269, 32605021]
- Rhebl1 (GTPase RhebL1) acts on [this gene product] [HPRD, HPRD-phos, PhosphoSite, iPTMnet, phosphoELM; PMID 11777913, 17287340, 18669648, 18767875, 19651622, 19664995, 20068231, 16098514]
- Gsk3b (Glycogen synthase kinase-3 beta) inhibits [this gene product] [HPRD, NetworKIN, PhosphoSite, REACH, RLIMS-P, SIGNOR, Sparser, iPTMnet, phosphoELM; PMID 17570479, 18701453, 23584478, 26901143, 27387559, 29143288, 29610153]
- Lrrk2 (Leucine-rich repeat serine/threonine-protein kinase 2) acts on [this gene product] [BioGRID, HINT, REACH, RLIMS-P, Sparser, iPTMnet; PMID 23082216, 18701920, 20090955, 26901143, 30740222]
- Mapk3 (Mitogen-activated protein kinase 3) acts on [this gene product] [HPRD, Kinexus, PhosphoSite, REACH, iPTMnet, phosphoELM; PMID 10779345, 11691836, 12588975, 9405468, 11553333]
- Pim2 activates [this gene product] [REACH, SIGNOR, iPTMnet; PMID 20696142, 21415215, 22506047, 26901143, 19290049]
- Rorc inhibits [this gene product] [Cui2007, HPRD, HPRD-phos, PhosphoSite, Wang, iPTMnet, phosphoELM; PMID 11777913, 18669648, 19413330, 20068231, 10405182]
- Csnk2a1 (Casein kinase II subunit alpha) inhibits [this gene product] [HPRD, HPRD-phos, Kinexus, PhosphoPoint, PhosphoSite, SIGNOR, iPTMnet, phosphoELM; PMID 11146653, 12588975, 18212344, 9806882]
- Csnk2a2 (Casein kinase II subunit alpha') inhibits [this gene product] [HINT, HPRD, HPRD-phos, PhosphoPoint, PhosphoSite, SIGNOR, iPTMnet, phosphoELM; PMID 11146653, 12588975, 9806882, 18212344]
- Dyrk2 (Dual specificity tyrosine-phosphorylation-regulated kinase 2) acts on [this gene product] [HPRD, Kinexus, PhosphoPoint, PhosphoSite, iPTMnet, phosphoELM; PMID 12588975, 9405468, 20880835]
- Ppp2ca (Serine/threonine-protein phosphatase 2A catalytic subunit alpha isoform) activates [this gene product] [HPRD, Wang; PMID 16109716, 16899564]
- Rps6kb1 (Ribosomal protein S6 kinase beta-1) acts on [this gene product] [HPRD, PhosphoPoint, REACH; PMID 11438723, 24650799]
- Brdt (Bromodomain testis-specific protein) activates [this gene product] [SIGNOR; PMID 33125143]
- Bub1 acts on [this gene product] [HPRD, PhosphoPoint; PMID 10198256]
- Casp3 (Caspase-3) inhibits [this gene product] [SPIKE; PMID 10672017]
- Csnk1e inhibits [this gene product] [HPRD, PhosphoSite, SIGNOR, iPTMnet; PMID 24247720]
- Foxo1 (Forkhead box protein O1) activates [this gene product] [SPIKE; PMID 19676152]
- Gm42878 acts on [this gene product] [HPRD, PhosphoPoint; PMID 9628874]
- Klhl25 (Kelch-like protein 25) inhibits [this gene product] [SIGNOR; PMID 22578813]
- Mapkapk5 (MAP kinase-activated protein kinase 5) acts on [this gene product] [HPRD, PhosphoPoint; PMID 9628874]
- Prkcd (Protein kinase C delta type) inhibits [this gene product] [SIGNOR; PMID 10698949]
- Rps6ka4 (Ribosomal protein S6 kinase alpha-4) activates [this gene product] [Cui2007, NCI-PID, Wang; PMID 11777913]
- Tsc2 inhibits [this gene product] [REACH, Wang; PMID 29611762]
- Signalling regulators without a cited paper, each acts on [this gene product]: Atr [iPTMnet]; Map3k8 [HPRD, PhosphoSite, iPTMnet, phosphoELM]
- Signalling regulators without a cited paper, each inhibits [this gene product]: Ephb2 [KEGG]; Mlst8, Rnd3 [Wang]
- Signalling regulators without a cited paper, each activates [this gene product]: Hgf, Ppp2r5d, Rheb [Wang]
- Hif1a (Hypoxia-inducible factor 1-alpha) induces transcription of [this gene product] [ExTRI, NTNU.Curated; PMID 23175522]
- Smad4 (SMAD family member 4) induces transcription of [this gene product] [ExTRI, GEREDB, NTNU.Curated; PMID 19834456]
- Transcription factors without a cited paper, each regulates transcription of [this gene product]: Foxo1 [TFe, DoRothEA confidence A]
- Phosphorylation at Ser8 by Atm [KEA, PhosphoSite, phosphoELM; PMID 10713094]
- Phosphorylation at Thr35 by Mtor [KEA, REACH, RLIMS-P, SIGNOR, Sparser; PMID 11691836, 17386266, 10405182, 10471835, 12370290, 17510057, 20670887, 23077579, 9405468, 9465032]; Rorc [HPRD, KEA, PhosphoSite, phosphoELM; PMID 11777913, 18669648, 20068231, 10405182]; Rps6ka5 [HPRD, KEA, PhosphoSite, phosphoELM; PMID 11777913, 18669648, 20068231]; Mapk1 [KEA; PMID 17386266]; Mapk14 [KEA; PMID 11691836]; Deptor [SIGNOR; PMID 9465032]; Mlst8 [SIGNOR; PMID 9465032]; Rptor [SIGNOR; PMID 9465032]; Akt1s1 [SIGNOR; PMID 9465032]
- Phosphorylation at Thr36 by Mtor [HPRD, KEA, PhosphoSite, REACH, SIGNOR, Sparser, dbPTM, phosphoELM; PMID 11777913, 18669648, 19413330, 19651622, 19664995, 20068231, 10364159, 10405182, 10779345, 10942774, 11691836, 12370290, 12665511, 9092573, 9405468, 9465032, 12747827, 16242075, 17717968, 19291795, 20227039, 21190521, 23486913, 23769948, 23972597, 24303063, 24970798, 26572924, 28374905, 18220336, 19690332]; Mapk1 [HPRD, KEA, PhosphoSite, SIGNOR, phosphoELM; PMID 11777913, 18669648, 19413330, 19651622, 19664995, 20068231, 10364159, 10405182, 10779345, 10942774, 11691836, 12370290, 12665511, 9092573, 9405468, 9465032]; Mapk14 [HPRD, KEA, PhosphoSite, SIGNOR, phosphoELM; PMID 11777913, 18669648, 19413330, 19651622, 19664995, 20068231, 10364159, 10405182, 10779345, 10942774, 11691836, 12370290, 12665511, 9092573, 9405468, 9465032]; Akt1 [HPRD, KEA, PhosphoSite, phosphoELM; PMID 11777913, 18669648, 19413330, 19651622, 19664995, 20068231, 10364159, 10405182, 10779345, 10942774, 11691836, 12370290, 12665511, 9092573, 9405468, 9465032]; Gsk3b [HPRD, PhosphoSite, REACH, RLIMS-P, SIGNOR, phosphoELM; PMID 18701453, 26901143, 27387559, 29143288, 29610153]; Rps6ka5 [NCI-PID, PhosphoSite, SIGNOR; PMID 11777913, 12213813]; Deptor [SIGNOR; PMID 12747827, 23486913]; Mlst8 [SIGNOR; PMID 12747827, 23486913]; Rptor [SIGNOR; PMID 12747827, 23486913]; Akt1s1 [SIGNOR; PMID 12747827, 23486913]
- Phosphorylation at Thr40 by Csnk1e [SIGNOR; PMID 24247720]; Csnk1e [HPRD, PhosphoSite, SIGNOR; PMID 24247720]; Mtor [HPRD, PhosphoSite]
- Phosphorylation at Ser43 by Mtor [HPRD, PhosphoSite]
- Phosphorylation at Thr44 by Mtor [KEA, REACH, RLIMS-P, SIGNOR, Sparser; PMID 11691836, 17043358, 10405182, 10471835, 17510057, 20670887, 26985829, 9405468, 9465032]; Rorc [HPRD, KEA, PhosphoSite, phosphoELM; PMID 11777913, 18669648, 19413330, 20068231, 10405182]; Rps6ka5 [HPRD, KEA, PhosphoSite, SIGNOR, phosphoELM; PMID 11777913, 18669648, 19413330, 20068231]; Mapk14 [KEA; PMID 11691836, 17043358]; Mapk1 [SIGNOR; PMID 11777913]; Deptor [SIGNOR; PMID 9465032]; Mlst8 [SIGNOR; PMID 9465032]; Rptor [SIGNOR; PMID 9465032]; Akt1s1 [SIGNOR; PMID 9465032]
- Phosphorylation at Thr45 by Mtor [HPRD, KEA, PhosphoSite, REACH, RLIMS-P, SIGNOR, Sparser, dbPTM, phosphoELM; PMID 11777913, 18669648, 19413330, 19651622, 19664995, 20068231, 10364159, 10405182, 10779345, 10942774, 11691836, 12370290, 12665511, 9092573, 9405468, 9465032, 12747827, 15070431, 16242075, 17717968, 19291795, 20227039, 21190521, 23486913, 23769948, 23972597, 24303063, 24970798, 25883264, 26572924, 28374905, 17487921, 18220336, 19690332]; Mapk1 [HPRD, KEA, PhosphoSite, SIGNOR, phosphoELM; PMID 11777913, 18669648, 19413330, 19651622, 19664995, 20068231, 10364159, 10405182, 10779345, 10942774, 11691836, 12370290, 12665511, 9092573, 9405468, 9465032]; Mapk14 [HPRD, KEA, PhosphoSite, SIGNOR, phosphoELM; PMID 11777913, 18669648, 19413330, 19651622, 19664995, 20068231, 10364159, 10405182, 10779345, 10942774, 11691836, 12370290, 12665511, 9092573, 9405468, 9465032]; Akt1 [HPRD, KEA, PhosphoSite, phosphoELM; PMID 11777913, 18669648, 19413330, 19651622, 19664995, 20068231, 10364159, 10405182, 10779345, 10942774, 11691836, 12370290, 12665511, 9092573, 9405468, 9465032]; Gsk3b [HPRD, PhosphoSite, REACH, RLIMS-P, SIGNOR, phosphoELM; PMID 18701453, 23584478, 26901143, 27387559, 29143288, 29610153]; Deptor [REACH, SIGNOR; PMID 26608079, 28374905, 12747827, 23486913]; Mlst8 [REACH, SIGNOR; PMID 26608079, 28374905, 12747827, 23486913]; Rptor [REACH, SIGNOR; PMID 26608079, 28374905, 12747827, 23486913]; Akt1s1 [REACH, SIGNOR; PMID 26608079, 28374905, 12747827, 23486913]; Rps6ka5 [NCI-PID, SIGNOR; PMID 11777913, 12213813]; Cdk13 [SIGNOR; PMID 36882522]; Ccnk [SIGNOR; PMID 36882522]
- Phosphorylation at Thr49 by Csnk1e [SIGNOR; PMID 24247720]; Csnk1e [HPRD, PhosphoSite, SIGNOR; PMID 24247720]
- Phosphorylation at Ser64 by Mtor [HPRD, KEA, PhosphoSite, REACH, RLIMS-P, SIGNOR, Sparser, phosphoELM; PMID 11777913, 17287340, 18669648, 18767875, 19651622, 19664995, 20068231, 10942774, 11691836, 12105188, 12912989, 17081983, 8083223, 9092573, 9405468, 12747827, 16404421, 17717968, 18283322, 19147279, 19209957, 22873724, 23077579, 23486913, 24205284, 24358826, 26255626, 28272965]; Mapk1 [HPRD, KEA, PhosphoSite, SIGNOR, dbPTM, phosphoELM; PMID 11777913, 17287340, 18669648, 18767875, 19651622, 19664995, 20068231, 10942774, 11691836, 12105188, 12912989, 17081983, 8083223, 9092573, 9405468, 12747827, 18187866]; Rps6ka5 [HPRD, KEA, NCI-PID, PhosphoSite, SIGNOR, phosphoELM; PMID 11777913, 17287340, 18669648, 18767875, 19651622, 19664995, 20068231, 10942774, 11691836, 12105188, 12912989, 17081983, 8083223, 9092573, 9405468, 12213813]; Mapk14 [HPRD, KEA, PhosphoSite, SIGNOR, phosphoELM; PMID 11777913, 17287340, 18669648, 18767875, 19651622, 19664995, 20068231, 10942774, 11691836, 12105188, 12912989, 17081983, 8083223, 9092573, 9405468]; Akt1 [HPRD, KEA, PhosphoSite, phosphoELM; PMID 11777913, 17287340, 18669648, 18767875, 19651622, 19664995, 20068231, 10942774, 11691836, 12105188, 12912989, 17081983, 8083223, 9092573, 9405468]; Rhebl1 [HPRD, KEA, PhosphoSite, phosphoELM; PMID 11777913, 17287340, 18669648, 18767875, 19651622, 19664995, 20068231, 16098514]; Deptor [SIGNOR; PMID 12747827, 23486913]; Mlst8 [SIGNOR; PMID 12747827, 23486913]; Rptor [SIGNOR; PMID 12747827, 23486913]; Akt1s1 [SIGNOR; PMID 12747827, 23486913]; Gsk3b [PhosphoSite, REACH; PMID 27387559]; Mapk3 [HPRD, PhosphoSite, REACH, phosphoELM; PMID 11553333]; Csnk2a1 [PhosphoSite]; Dyrk2 [HPRD, PhosphoSite, phosphoELM]
- Phosphorylation at Thr69 by Mtor [HPRD, KEA, PhosphoSite, RLIMS-P, SIGNOR, Sparser, dbPTM, phosphoELM; PMID 12747827, 17287340, 18669648, 19651622, 19664995, 20068231, 10779345, 10942774, 11691836, 11777913, 12370290, 12665511, 12912989, 17081983, 9092573, 9405468, 15767663, 17717968, 19147279, 22873724, 23486913, 28272965, 30988429, 18220336]; Mapk1 [HPRD, KEA, PhosphoSite, SIGNOR, phosphoELM; PMID 12747827, 17287340, 18669648, 19651622, 19664995, 20068231, 10779345, 10942774, 11691836, 11777913, 12370290, 12665511, 12912989, 17081983, 9092573, 9405468]; Cdk1 [HPRD, PhosphoSite, REACH, SIGNOR, Sparser, phosphoELM; PMID 11553333, 29411912, 29610153, 30931929, 32605021]; Deptor [REACH, SIGNOR; PMID 29611762, 10942774, 12747827, 23486913]; Mlst8 [REACH, SIGNOR; PMID 29611762, 10942774, 12747827, 23486913]; Rptor [REACH, SIGNOR; PMID 29611762, 10942774, 12747827, 23486913]; Akt1s1 [REACH, SIGNOR; PMID 29611762, 10942774, 12747827, 23486913]; Rps6ka5 [NCI-PID, SIGNOR; PMID 11777913, 12213813]; Gsk3b [PhosphoSite, REACH, Sparser; PMID 27387559]; Map3k8 [HPRD, PhosphoSite, phosphoELM]
- Phosphorylation at Ser82 by Mtor [HPRD, KEA, PhosphoSite, SIGNOR, Sparser, phosphoELM; PMID 10779345, 18669648, 9092573, 9405468, 9204908]; Mapk1 [HPRD, KEA, PhosphoSite, SIGNOR, phosphoELM; PMID 10779345, 18669648, 9092573, 9405468, 11691836]; Cdk1 [PhosphoSite, REACH, RLIMS-P, Sparser; PMID 27402756, 29610153, 30931929, 31201269]
- Phosphorylation at Ser93 by Atm [HPRD, PhosphoSite, phosphoELM]
- Phosphorylation at Ser100 by Mtor [HPRD, KEA, PhosphoSite, phosphoELM; PMID 12588975, 12912989]; Dyrk2 [HPRD, PhosphoSite, phosphoELM]
- Phosphorylation at Ser111 by Atm [HPRD, KEA, PhosphoSite, REACH, SIGNOR, Sparser, phosphoELM; PMID 11146653, 12588975, 18212344, 9806882, 21315178, 26777338, 26901143, 29152614, 29411912]; Csnk2a1 [HPRD, KEA, PhosphoSite, SIGNOR, phosphoELM; PMID 11146653, 12588975, 18212344, 9806882]; Csnk2a2 [HPRD, KEA, PhosphoSite, SIGNOR, phosphoELM; PMID 11146653, 12588975, 18212344, 9806882]
- Binding partners, no direction known: Chtf8 [HPRD, InnateDB; PMID 16189514]; Mvd [HPRD, SPIKE; PMID 16169070]; Ubac1 [InnateDB, SPIKE; PMID 17353931, 17145710]

Target: Eif4ebp1
Identifier: Q60876
Protein name: Eukaryotic translation initiation factor 4E-binding protein 1